N(7)-methylguanine-tRNA biosynthesis in Couchioplanes caeruleus subsp. caeruleus

Class: tRNA modification. Proteins placed by automatic annotation (unreviewed entries).

Member: tRNA (guanine(46)-N(7))-methyltransferase (EC 2.1.1.33). Genes: trmB (BG844_08865, A0A1K0GBH8)
  guanosine(46) in tRNA + S-adenosyl-L-methionine = N(7)-methylguanosine(46) in tRNA + S-adenosyl-L-homocysteine [RHEA:42708]
